A KEGG organism pathway
Organism: Metapseudomonas resinovorans (Prokaryotes > Bacteria > other Gammaproteobacteria > Metapseudomonas)
Genes are placed on KEGG's reference pathway by orthology. The organism may not use every step.

[Reaction sequence 1]
(1) Benzoate => (1R,6S)-1,6-Dihydroxycyclohexa-2,4-diene-1-carboxylate. Benzoate + NADH + H+ + Oxygen <=> (1R,6S)-1,6-Dihydroxycyclohexa-2,4-diene-1-carboxylate + NAD+ (R05621, EC 1.14.12.10). Catalysed by benzoate/toluate 1,2-dioxygenase subunit alpha: benA (PCA10_30940); benzoate/toluate 1,2-dioxygenase subunit beta: benB (PCA10_30930); benzoate/toluate 1,2-dioxygenase reductase component: benC (PCA10_30920).
(2) (1R,6S)-1,6-Dihydroxycyclohexa-2,4-diene-1-carboxylate => Catechol. (1R,6S)-1,6-Dihydroxycyclohexa-2,4-diene-1-carboxylate + NAD+ <=> Catechol + NADH + CO2 + H+ (R00813, EC 1.3.1.25). Catalysed by dihydroxycyclohexadiene carboxylate dehydrogenase: benD (PCA10_30910).
(3) New starting compound: Toluate => cis-1,2-Dihydroxy-4-methylcyclohexa-3,5-diene-1-carboxylate. Toluate + Oxygen + NADH + H+ <=> cis-1,2-Dihydroxy-4-methylcyclohexa-3,5-diene-1-carboxylate + NAD+ (R05290, EC 1.14.12.-). Catalysed by benzoate/toluate 1,2-dioxygenase subunit alpha: benA; benzoate/toluate 1,2-dioxygenase subunit beta: benB; benzoate/toluate 1,2-dioxygenase reductase component: benC.
(4) cis-1,2-Dihydroxy-4-methylcyclohexa-3,5-diene-1-carboxylate => 4-Methylcatechol. cis-1,2-Dihydroxy-4-methylcyclohexa-3,5-diene-1-carboxylate + NAD+ <=> 4-Methylcatechol + CO2 + NADH + H+ (R05292, EC 1.3.1.67). Catalysed by dihydroxycyclohexadiene carboxylate dehydrogenase: benD.
(5) New starting compound: o-Toluate => 1,2-Dihydroxy-6-methylcyclohexa-3,5-dienecarboxylate. o-Toluate + Oxygen + NADH + H+ <=> 1,2-Dihydroxy-6-methylcyclohexa-3,5-dienecarboxylate + NAD+ (R05428, EC 1.14.12.-). Catalysed by benzoate/toluate 1,2-dioxygenase subunit alpha: benA; benzoate/toluate 1,2-dioxygenase subunit beta: benB; benzoate/toluate 1,2-dioxygenase reductase component: benC.
(6) 1,2-Dihydroxy-6-methylcyclohexa-3,5-dienecarboxylate => 2,3-Dihydroxytoluene. 1,2-Dihydroxy-6-methylcyclohexa-3,5-dienecarboxylate + NAD+ <=> 2,3-Dihydroxytoluene + NADH + CO2 + H+ (R05314, EC 1.3.1.68). Catalysed by dihydroxycyclohexadiene carboxylate dehydrogenase: benD.
(7) New starting compound: m-Methylbenzoate => 1,6-Dihydroxy-5-methylcyclohexa-2,4-dienecarboxylate. m-Methylbenzoate + NADH + Oxygen + H+ <=> 1,6-Dihydroxy-5-methylcyclohexa-2,4-dienecarboxylate + NAD+ (R05665, EC 1.14.12.-). Catalysed by benzoate/toluate 1,2-dioxygenase subunit alpha: benA; benzoate/toluate 1,2-dioxygenase subunit beta: benB; benzoate/toluate 1,2-dioxygenase reductase component: benC.
(8) 1,6-Dihydroxy-5-methylcyclohexa-2,4-dienecarboxylate => 2,3-Dihydroxytoluene. 1,6-Dihydroxy-5-methylcyclohexa-2,4-dienecarboxylate + NAD+ <=> 2,3-Dihydroxytoluene + CO2 + NADH + H+ (R05309, EC 1.3.1.-). Catalysed by dihydroxycyclohexadiene carboxylate dehydrogenase: benD.

[Further reactions]
2-Hydroxy-2,4-pentadienoate => 4-Hydroxy-2-oxopentanoate. 2-Hydroxy-2,4-pentadienoate + H2O <=> 4-Hydroxy-2-oxopentanoate (R02601, EC 4.2.1.80). Catalysed by 2-oxopent-4-enoate/cis-2-oxohex-4-enoate hydratase: PCA10_13820, carD (PCA10_p0350).
4-Hydroxy-2-oxopentanoate => Pyruvate + Acetaldehyde. Acetaldehyde + Pyruvate <=> 4-Hydroxy-2-oxopentanoate (R00750, EC 4.1.3.39). Catalysed by 4-hydroxy 2-oxovalerate aldolase: PCA10_22760, PCA10_33740, carE (PCA10_p0390); 4-hydroxy-2-oxovalerate/4-hydroxy-2-oxohexanoate aldolase: PCA10_13840.
Acetaldehyde <=> Acetyl-CoA. Acetaldehyde + CoA + NAD+ <=> Acetyl-CoA + NADH + H+ (R00228, EC 1.2.1.10). Catalysed by acetaldehyde dehydrogenase: PCA10_33750, carF (PCA10_p0380); acetaldehyde/propanal dehydrogenase: PCA10_13830.
2-Hydroxy-5-methyl-cis,cis-muconate <=> 2-Oxo-5-methyl-cis-muconate (R05389, EC 5.3.2.6). Catalysed by 4-oxalocrotonate tautomerase: dmpI (PCA10_12290), PCA10_27160.
2-Hydroxy-cis-hex-2,4-dienoate => 4-Hydroxy-2-oxohexanoic acid. 2-Hydroxy-cis-hex-2,4-dienoate + H2O <=> 4-Hydroxy-2-oxohexanoic acid (R05864, EC 4.2.1.132). Catalysed by 2-oxopent-4-enoate/cis-2-oxohex-4-enoate hydratase: PCA10_13820, carD.
4-Hydroxy-2-oxohexanoic acid => Pyruvate + Propanal. Propanal + Pyruvate <=> 4-Hydroxy-2-oxohexanoic acid (R05298, EC 4.1.3.43). Catalysed by 4-hydroxy-2-oxovalerate/4-hydroxy-2-oxohexanoate aldolase: PCA10_13840.
Propanal <=> Propanoyl-CoA. Propanal + NAD+ + CoA <=> Propanoyl-CoA + NADH + H+ (R09097, EC 1.2.1.87). Catalysed by acetaldehyde/propanal dehydrogenase: PCA10_13830.
Toluate => cis-1,2-Dihydroxy-4-methylcyclohexa-3,5-diene-1-carboxylate. Toluate + Oxygen + NADPH + H+ <=> cis-1,2-Dihydroxy-4-methylcyclohexa-3,5-diene-1-carboxylate + NADP+ (R05291, EC 1.14.12.-). Catalysed by benzoate/toluate 1,2-dioxygenase subunit alpha: benA; benzoate/toluate 1,2-dioxygenase subunit beta: benB; benzoate/toluate 1,2-dioxygenase reductase component: benC.
cis-1,2-Dihydroxy-4-methylcyclohexa-3,5-diene-1-carboxylate => 4-Methylcatechol. cis-1,2-Dihydroxy-4-methylcyclohexa-3,5-diene-1-carboxylate + NADP+ <=> 4-Methylcatechol + CO2 + NADPH + H+ (R05293, EC 1.3.1.67). Catalysed by dihydroxycyclohexadiene carboxylate dehydrogenase: benD.

[Compounds on the reference map, across all species]
Pyruvate; Acetyl-CoA; Acetaldehyde; Propanoyl-CoA; Propanal; 2-Hydroxy-2,4-pentadienoate; Toluate; 2,3-Dihydroxytoluene; 4-Hydroxy-2-oxopentanoate; 2-Hydroxy-6-keto-2,4-heptadienoate; p-Cymene; p-Cumic alcohol; 4-Isopropylbenzaldehyde; p-Cumate; cis-2,3-Dihydroxy-2,3-dihydro-p-cumate; 2,3-Dihydroxy-p-cumate; 2-Hydroxy-3-carboxy-6-oxo-7-methylocta-2,4-dienoate; 2-Hydroxy-6-oxo-7-methylocta-2,4-dienoate; 1,6-Dihydroxy-5-methylcyclohexa-2,4-dienecarboxylate; cis-1,2-Dihydroxy-4-methylcyclohexa-3,5-diene-1-carboxylate; 4-Methylcatechol; 1,2-Dihydroxy-6-methylcyclohexa-3,5-dienecarboxylate; p-Xylene; 4-Methylbenzyl alcohol; p-Tolualdehyde; 2-Hydroxy-5-methyl-cis,cis-muconic semialdehyde; 4-Hydroxy-2-oxohexanoic acid; m-Xylene; 3-Methylbenzaldehyde; m-Methylbenzoate; o-Xylene; 2-Methylbenzyl alcohol; 2-Methylbenzaldehyde; o-Toluate; 3-Methylbenzyl alcohol; 2-Hydroxy-5-methyl-cis,cis-muconate; 2-Oxo-5-methyl-cis-muconate; 2-Hydroxy-cis-hex-2,4-dienoate

Name of this pathway: Xylene degradation - Metapseudomonas resinovorans
KEGG pathway pre00622
Class: Metabolism > Xenobiotics biodegradation and metabolism

[Modules complete in this genome]
Benzoate degradation, benzoate => catechol / methylbenzoate => methylcatechol (M00551)

[Related pathways]
Glycolysis / Gluconeogenesis; Citrate cycle (TCA cycle); Toluene degradation; Propanoate metabolism
